MapMan bin: Protein homeostasis > ubiquitin-proteasome system > 26S proteasome > 20S core particle > alpha-type components > component alpha type-7
Species: Marchantia polymorpha
Database: MapMan bin assignment (MapMan store resource 538)
Identifier: 19.2.5.1.1.7
Parent bin: Protein homeostasis > ubiquitin-proteasome system > 26S proteasome > 20S core particle > alpha-type components

Genes assigned to this bin (1):
- mapoly0008s0273
